Lysine degradation - Neisseria musculi
KEGG pathway nmus00310
Organism: Neisseria musculi (Prokaryotes > Bacteria > Betaproteobacteria > Neisseria)
Genes are placed on KEGG's reference pathway by orthology. The organism may not use every step.
Class: Metabolism > Amino acid metabolism

Reactions
  5-Oxopentanoate <=> Glutarate. 5-Oxopentanoate + NAD+ + H2O <=> Glutarate + NADH + H+ (R02401, EC 1.2.1.20). Catalysed by succinate-semialdehyde dehydrogenase / glutarate-semialdehyde dehydrogenase: H7A79_1294.
  L-Lysine <=> D-Lysine (R00460, EC 5.1.1.10). Catalysed by amino-acid racemase: H7A79_1942.
  [Dihydrolipoyllysine-residue succinyltransferase] S-glutaryldihydrolipoyllysine => Glutaryl-CoA. Glutaryl-CoA + Enzyme N6-(dihydrolipoyl)lysine <=> CoA + [Dihydrolipoyllysine-residue succinyltransferase] S-glutaryldihydrolipoyllysine (R02571, EC 2.3.1.61). Catalysed by 2-oxoglutarate dehydrogenase E2 component (dihydrolipoamide succinyltransferase): sucB (H7A79_0552).
  Enzyme N6-(dihydrolipoyl)lysine => Enzyme N6-(lipoyl)lysine. Enzyme N6-(dihydrolipoyl)lysine + NAD+ <=> Enzyme N6-(lipoyl)lysine + NADH + H+ (R07618, EC 1.8.1.4). Catalysed by dihydrolipoyl dehydrogenase: lpdA (H7A79_0126), H7A79_0365, lpdA (H7A79_0554).
  4-Trimethylammoniobutanal => 4-Trimethylammoniobutanoate. 4-Trimethylammoniobutanal + NAD+ + H2O <=> 4-Trimethylammoniobutanoate + NADH + H+ (R03283, EC 1.2.1.3). Catalysed by aldehyde dehydrogenase (NAD+): H7A79_2108.
